Organism: Flavivirga eckloniae ECD14, genome GCF_002886045.1 (Bacteroidota); 21 of 26 orthologous groups of one pathway present.

- AlaS, Alanyl-tRNA synthetase (COG0013; EC 6.1.1.7): C1H87_RS08005 (WP_102755308.1, 871 aa)
- AsnS, Aspartyl/asparaginyl-tRNA synthetase (COG0017; EC 6.1.1.22): C1H87_RS09695 (WP_102755612.1, 477 aa)
- ArgS, Arginyl-tRNA synthetase (COG0018; EC 6.1.1.19): C1H87_RS17370 (WP_102757029.1, 594 aa)
- AspS, Aspartyl-tRNA synthetase (COG0173; EC 6.1.1.12): C1H87_RS10015 (WP_102755668.1, 584 aa), C1H87_RS17560 (WP_102757066.1, 1115 aa)
- CysS, Cysteinyl-tRNA synthetase (COG0215; EC 6.1.1.16): C1H87_RS20035 (WP_102757517.1, 493 aa)
- GatA, Asp-tRNAAsn/Glu-tRNAGln amidotransferase A subunit or related amidase (COG0154; EC 6.3.5.7): C1H87_RS02885 (WP_102754373.1, 484 aa), C1H87_RS17565 (WP_102757067.1, 466 aa)
- GatB, Asp-tRNAAsn/Glu-tRNAGln amidotransferase B subunit (COG0064): C1H87_RS17560 (WP_102757066.1, 1115 aa)
- GRS1, Glycyl-tRNA synthetase (COG0423; EC 6.1.1.14): C1H87_RS14805 (WP_102756555.1, 513 aa)
- HisS, Histidyl-tRNA synthetase (COG0124; EC 6.1.1.21): C1H87_RS04560 (WP_102754681.1, 456 aa)
- IleS, Isoleucyl-tRNA synthetase (COG0060; EC 6.1.1.5): C1H87_RS13920 (WP_233783142.1, 1277 aa)
- LeuS, Leucyl-tRNA synthetase (COG0495; EC 6.1.1.4): C1H87_RS14715 (WP_102756539.1, 959 aa)
- LysU, Lysyl-tRNA synthetase (class II) (COG1190; EC 6.1.1.6): C1H87_RS07885 (WP_102755287.1, 563 aa)
- MetG, Methionyl-tRNA synthetase (COG0143; EC 6.1.1.10): C1H87_RS11405 (WP_102755932.1, 694 aa)
- PheS, Phenylalanyl-tRNA synthetase alpha subunit (COG0016; EC 6.1.1.20): C1H87_RS13475 (WP_102756316.1, 339 aa)
- PheT, Phenylalanyl-tRNA synthetase beta subunit (COG0072; EC 6.1.1.20): C1H87_RS22635 (WP_102758005.1, 808 aa)
- ProS, Prolyl-tRNA synthetase (COG0442; EC 6.1.1.15): C1H87_RS20060 (WP_102757522.1, 492 aa)
- SerS, Seryl-tRNA synthetase (COG0172; EC 6.1.1.11): C1H87_RS13840 (WP_102756381.1, 423 aa)
- TrpS, Tryptophanyl-tRNA synthetase (COG0180; EC 6.1.1.2): C1H87_RS11685 (WP_102755987.1, 322 aa)
- TyrS, Tyrosyl-tRNA synthetase (COG0162; EC 6.1.1.1): C1H87_RS14860 (WP_102756566.1, 431 aa)
- ThrS, Threonyl-tRNA synthetase (COG0441; EC 6.1.1.3): C1H87_RS03750 (WP_102754531.1, 644 aa)
- ValS, Valyl-tRNA synthetase (COG0525; EC 6.1.1.9): C1H87_RS06455 (WP_102755024.1, 878 aa)
Not found in this genome: GatC (COG0721), GlyS (COG0751), GlyQ (COG0752), LysS (COG1384), SepRS (COG2024)

Pathway or system: Aminoacyl-tRNA synthetases.
